Tryptophan metabolism - Paenarthrobacter aurescens
KEGG pathway aau00380
Organism: Paenarthrobacter aurescens (Prokaryotes > Bacteria > Actinomycetota > Paenarthrobacter)
Genes are placed on KEGG's reference pathway by orthology. The organism may not use every step.
Class: Metabolism > Amino acid metabolism

Reactions:
L-Tryptophan => L-Formylkynurenine. L-Tryptophan + Oxygen <=> L-Formylkynurenine (R00678, EC 1.13.11.11). Catalysed by tryptophan 2,3-dioxygenase: kynA (AAur_2058).
3-Hydroxy-L-kynurenine => 3-Hydroxyanthranilate. 3-Hydroxy-L-kynurenine + H2O <=> 3-Hydroxyanthranilate + L-Alanine (R02668, EC 3.7.1.3). Catalysed by kynureninase: AAur_2057.
3-Hydroxyanthranilate => Cinnavalininate. 2 3-Hydroxyanthranilate + 4 Oxygen <=> Cinnavalininate + 2 Superoxide + 2 Hydrogen peroxide + 2 H+ (R02670, EC 1.11.1.6). Catalysed by catalase: AAur_3059, AAur_1864.
(Indol-3-yl)acetamide => Indole-3-acetate. (Indol-3-yl)acetamide + H2O <=> Indole-3-acetate + Ammonia (R03096, EC 3.5.1.4). Catalysed by amidase: amdA (AAur_pTC20148), AAur_0853, AAur_3573.
3-Indoleacetonitrile => Indole-3-acetate. 3-Indoleacetonitrile + 2 H2O <=> Indole-3-acetate + Ammonia (R03093, EC 3.5.5.1). Catalysed by nitrilase: AAur_0337.
3-Indoleacetonitrile => (Indol-3-yl)acetamide. (Indol-3-yl)acetamide <=> 3-Indoleacetonitrile + H2O (R04020, EC 4.2.1.84). Catalysed by nitrile hydratase subunit alpha: nthA (AAur_pTC20146); nitrile hydratase subunit beta: nthB (AAur_pTC20147).
L-Formylkynurenine => Formylanthranilate. L-Formylkynurenine + H2O <=> Formylanthranilate + L-Alanine (R03936, EC 3.7.1.3). Catalysed by kynureninase: AAur_2057.
L-Kynurenine => Anthranilate. L-Kynurenine + H2O <=> Anthranilate + L-Alanine (R00987, EC 3.7.1.3). Catalysed by kynureninase: AAur_2057.
2-Oxoadipate => Glutaryl-CoA. 2-Oxoadipate + CoA + NAD+ <=> Glutaryl-CoA + CO2 + NADH + H+ (R01933, EC 1.2.1.-). Catalysed by dihydrolipoyl dehydrogenase: lpdA (AAur_1756).
Glutaryl-CoA => Crotonoyl-CoA. Glutaryl-CoA + Electron-transferring flavoprotein <=> Crotonoyl-CoA + Reduced electron-transferring flavoprotein + CO2 (R02488, EC 1.3.8.6). Catalysed by glutaryl-CoA dehydrogenase: AAur_0963, AAur_0510, AAur_3029, AAur_0756.
Crotonoyl-CoA => (S)-3-Hydroxybutanoyl-CoA. (S)-3-Hydroxybutanoyl-CoA <=> Crotonoyl-CoA + H2O (R03026, EC 4.2.1.17). Catalysed by enoyl-CoA hydratase: AAur_0502.
Acetoacetyl-CoA => Acetyl-CoA. 2 Acetyl-CoA <=> CoA + Acetoacetyl-CoA (R00238, EC 2.3.1.9). Catalysed by acetyl-CoA C-acetyltransferase: AAur_2140, AAur_2958, AAur_2112, AAur_1278, AAur_0470.
